One subsystem of 2489010.4 (emmamglass/ProbioticsAndWomensHealth), a genome-scale metabolic model of Klebsiella africana: 30 reactions and 46 genes.
The model file names no subsystems; reactions are grouped by the subsystem or pathway that their identifiers have in BiGG, VMH, KEGG or MetaCyc, so a group may be only a fragment of its pathway.
Gene identifiers with a prefix, such as kpe:KPK_4074, appear to be sequence matches in KEGG and can belong to other species.

- Stachyose + H2O ⇌ Manninotriose + D-Fructose in the cytosol. Stachyose Fructohydrolase (EC 3.2.1.26), encoded by kpe:KPK_4074 or kpnk:BN49_0847 or kpj:N559_3834.
- H2O + Sucrose ⇌ D-Fructose + ALPHA-D-GLUCOSE in the cytosol. Sucrose Alpha-Glucohydrolase (EC 3.2.1.10, 3.2.1.20, 3.2.1.26), encoded by kpe:KPK_4074 or anm:GFC28_1849 or sna:Snas_3307 or kpn:KPN_00344 or kpnk:BN49_0847 or kpj:N559_3834.
- Melitose + H2O ⇌ Melibiose + D-Fructose in the cytosol. Raffinose Fructohydrolase (EC 3.2.1.26), encoded by kpe:KPK_4074 or kpnk:BN49_0847 or kpj:N559_3834.
- H2O + Melibiose ⇌ alpha-D-Galactose + ALPHA-D-GLUCOSE in the cytosol. Melibiose Galactohydrolase (EC 3.2.1.22), encoded by kpt:VK055_2961 or kpm:KPHS_00550.
- H2O + Melitose ⇌ Sucrose + alpha-D-Galactose in the cytosol. R06070 (EC 3.2.1.-, 3.2.1.22), encoded by kpt:VK055_2961 or kpm:KPHS_00550.
- H2O + Stachyose ⇌ Melitose + alpha-D-Galactose in the cytosol. R03634 (EC 3.2.1.22), encoded by kpt:VK055_2961 or kpm:KPHS_00550.
- H2O + beta-Lactose ⇌ beta D-Galactose + ALPHA-D-GLUCOSE in the cytosol. Lactose galactohydrolase (EC 3.2.1.108), encoded by fgg:FSB75_17425 or kvd:KR75_20525 or grc:GI584_08315 or kpnk:BN49_2708.
- H2O + Manninotriose ⇌ Galactose + Melibiose in the cytosol. Manninotriose Galactohydrolase (EC 3.2.1.22), encoded by kpt:VK055_2961 or kpm:KPHS_00550.
- Galactosylglycerol + H2O ⇌ Glycerol + Galactose in the cytosol. Galactosylglycerol Galactohydrolase (EC 3.2.1.22), encoded by kpt:VK055_2961 or kpm:KPHS_00550.
- Melibiitol + H2O ⇌ Galactose + Sorbitol in the cytosol. Melibiitol Galactohydrolase (EC 3.2.1.22), encoded by kpt:VK055_2961 or kpm:KPHS_00550.
- Epimelibiose + H2O ⇌ D-Mannose + Galactose in the cytosol. Epimelibiose Galactohydrolase (EC 3.2.1.22), encoded by kpt:VK055_2961 or kpm:KPHS_00550.
- Galactinol + H2O ⇌ Galactose + L-Inositol in the cytosol. 3-O-Alpha-D-Galactosyl-1D-Myo-Inositol Galactohydrolase (EC 3.2.1.22), encoded by kpt:VK055_2961 or kpm:KPHS_00550.
- ATP + Galactose ⇌ D-Galactose 1-phosphate + ADP + H+ in the cytosol. ATP:D-galactose 1-phosphotransferase (EC 2.7.1.6), encoded by kpu:KP1_1715.
- UDP-glucose + D-Galactose 1-phosphate ⇌ UDP-galactose + Glucose-1-phosphate in the cytosol. UDPglucose:alpha-D-galactose-1-phosphate uridylyltransferase (EC 2.7.7.12), encoded by kqv:B8P98_19815.
- UDP-glucose ⇌ UDP-galactose in the cytosol. 4-epimerase (EC 5.1.3.2), encoded by kpn:KPN_00773 or ssyi:EKG83_15165 or ppan:ESD82_05140.
- UDP-galactose ⇌ UDP-D-galacto-1,4-furanose in the cytosol. UDP-D-galactopyranose furanomutase (EC 5.4.99.9), encoded by kpx:PMK1_04929.
- beta-Lactose + Protein N-pros-phosphohistidine ⇌ Lactose-6-phosphate + Protein histidine in the cytosol. Protein-N(pai)-phosphohistidine:sugar N(pai)-phosphotransferase (EC 2.7.1.69), encoded by str:Sterm_3458 or avs:AWM76_08810 or smn:SMA_0209 or stra:ATM98_08460 or lra:LRHK_640 or sri:SELR_04240 or erm:EYR00_14535 or csb:CLSA_c41100 or schr:DWB92_03165.
- N-Acetyl-beta-D-galactosamine + Protein N-pros-phosphohistidine ⇌ N-Acetyl-D-galactosamine 6-phosphate + Protein histidine in the cytosol. Protein-N(pai)-phosphohistidine:N-Acetyl-D-galactosamine N(pai)-phosphotransferase (EC 2.7.1.69), encoded by spe:Spro_3844.
- D-Chondrosamine + Protein N-pros-phosphohistidine ⇌ D-Galactosamine 6-phosphate + Protein histidine in the cytosol. Protein-N(Pai)-Phosphohistidine:D-Galactosamine N(Pai)-Phosphotransferase (EC 2.7.1.69), encoded by spe:Spro_3844 or ppe:PEPE_0171.
- Dulcose + Protein N-pros-phosphohistidine ⇌ Galactitol 1-phosphate + Protein histidine in the cytosol. Protein-N(pai)-phosphohistidine:sugar N(pai)-phosphotransferase (EC 2.7.1.69), encoded by kpn:KPN_03549 or kqu:AVR78_01590 or kpn:KPN_03550.
- NAD + Galactitol 1-phosphate ⇌ NADH + H+ + D-Tagatose 6-phosphate in the cytosol. Galactitol-1-phosphate:NAD oxidoreductase (EC 1.1.1.-, 1.1.1.251), encoded by kqu:AVR78_01605.
- D-Tagatose 6-phosphate + CTP ⇌ D-Tagatose 1,6-biphosphate + H+ + CDP in the cytosol. CTP:D-Tagatose 6-phosphate 1-phosphotransferase (EC 2.7.1.11), encoded by kpn:KPN_03544 or kva:Kvar_2008 or kpm:KPHS_00440 or kpn:KPN_04223.
- ITP + D-Tagatose 6-phosphate ⇌ IDP + H+ + D-Tagatose 1,6-biphosphate in the cytosol. ITP:D-Tagatose 6-phosphate 1-phosphotransferase (EC 2.7.1.11), encoded by kpn:KPN_03544 or kva:Kvar_2008 or kpm:KPHS_00440 or kpn:KPN_04223.
- UTP + D-Tagatose 6-phosphate ⇌ UDP + H+ + D-Tagatose 1,6-biphosphate in the cytosol. UTP:D-Tagatose 6-phosphate 1-phosphotransferase (EC 2.7.1.11), encoded by kpn:KPN_03544 or kva:Kvar_2008 or kpm:KPHS_00440 or kpn:KPN_04223.
- ATP + D-Tagatose 6-phosphate ⇌ ADP + H+ + D-Tagatose 1,6-biphosphate in the cytosol. ATP:D-tagatose-6-phosphate 1-phosphotransferase (EC 2.7.1.11, 2.7.1.144, 2.7.1.56), encoded by kpn:KPN_03544 or kva:Kvar_2008 or kpm:KPHS_00440 or kpn:KPN_04223.
- D-Tagatose 1,6-biphosphate ⇌ Glycerone-phosphate + Glyceraldehyde3-phosphate in the cytosol. D-Tagatose 1,6-Bisphosphate D-Glyceraldehyde-3-Phosphate-Lyase (Glycerone-Phosphate-Forming) (EC 4.1.2.40), encoded by kpn:KPN_03547 or gog:C1280_13630 or kpb:FH42_14015.
- 2-Dehydro-3-deoxy-D-galactonate 6-phosphate ⇌ Pyruvate + Glyceraldehyde3-phosphate in the cytosol. 2-Dehydro-3-Deoxy-D-Galactonate-6-Phosphate D-Glyceraldehyde-3-Phosphate-Lyase (Pyruvate-Forming) (EC 4.1.2.21, 4.1.2.55), encoded by kqv:B8P98_24110 or kpe:KPK_2035.
- D-Tagatose + ATP ⇌ D-Tagatose 6-phosphate + ADP + H+ in the cytosol. ATP:D-tagatose 6-phosphotransferase (EC 2.7.1.101), encoded by kqu:AVR78_01550.
- D-Galactonate → 2-Dehydro-3-deoxy-D-galactonate + H2O in the cytosol. D-Galactonate hydro-lyase (EC 4.2.1.6), encoded by kqv:B8P98_11040.
- 2-Dehydro-3-deoxy-D-galactonate + ATP ⇌ ADP + H+ + 2-Dehydro-3-deoxy-D-galactonate 6-phosphate in the cytosol. ATP:2-dehydro-3-deoxy-galactonokinase (EC 2.7.1.178, 2.7.1.58), encoded by kqv:B8P98_11030 or kpx:PMK1_02257.

Genes: kqv:B8P98_24110, kpe:KPK_2035, kpe:KPK_4074, kpnk:BN49_0847, kpj:N559_3834, anm:GFC28_1849, sna:Snas_3307, kpn:KPN_00344, str:Sterm_3458, avs:AWM76_08810, smn:SMA_0209, stra:ATM98_08460, lra:LRHK_640, sri:SELR_04240, erm:EYR00_14535, csb:CLSA_c41100, schr:DWB92_03165, kpn:KPN_00773, ssyi:EKG83_15165, ppan:ESD82_05140, kpn:KPN_03544, kva:Kvar_2008, kpm:KPHS_00440, kpn:KPN_04223, kpn:KPN_03547, gog:C1280_13630, kpb:FH42_14015, fgg:FSB75_17425, kvd:KR75_20525, grc:GI584_08315, kpnk:BN49_2708, kpt:VK055_2961, kpm:KPHS_00550, spe:Spro_3844, ppe:PEPE_0171, kqv:B8P98_11030, kpx:PMK1_02257, kpx:PMK1_04929, kpn:KPN_03549, kqu:AVR78_01590, kpn:KPN_03550, kqv:B8P98_11040, kqu:AVR78_01550, kpu:KP1_1715, kqu:AVR78_01605, kqv:B8P98_19815

Subsystem: Galactose metabolism